MapMan bin: Cytoskeleton organisation > microtubular network > microtubule dynamics > cortical microtubule organisation > Exocyst complex recruiting factor (VETH)
Species: Miscanthus sinensis
Database: MapMan bin assignment (PLAZA 5.0)
Identifier: 20.1.5.4.1
Parent bin: Cytoskeleton organisation > microtubular network > microtubule dynamics > cortical microtubule organisation

Genes assigned to this bin (5):
Misin05G172000, Misin03G272900, Misin15G066000, Misin09G055800, Misin04G295700
